Lipids in Nocardia speluncae NBRC 108251
Subsystem of EMBL GEMs Nocardia speluncae NBRC 108251, a genome-scale metabolic model of Nocardia speluncae NBRC 108251. It holds 5 reactions and 6 genes.
The model file names no subsystems; reactions are grouped by the subsystem or pathway that their identifiers have in BiGG, VMH, KEGG or MetaCyc, so a group may be only a fragment of its pathway.

1. Acetyl CoA C acyltransferase  decanoyl CoA, EC 2.3.1.16
   Acetyl-CoA + Decanoyl CoA ⇌ 3-Oxododecanoyl-CoA + CoA  (cytosol)
   Genes: WP_068043084.1

2. Acetyl CoA C acyltransferase  dodecanoyl CoA
   Acetyl-CoA + Dodecanoyl CoA n C120CoA ⇌ 3-Oxotetradecanoyl-CoA + CoA  (cytosol)
   Genes: WP_068043084.1

3. Acyl CoA dehydrogenase  2 methylbutnoyl CoA, EC 1.3.99.2
   O2 + 2 2-Methylbutanoyl-CoA → 2 H2O + 2 Trans-2-Methylbut-2-enoyl-CoA  (cytosol)
   Genes: WP_068040384.1 or WP_068044618.1 or WP_084470649.1

4. Acyl CoA dehydrogenase  decanoyl CoA, EC 1.1.1, 1.3.99.3
   NAD+ + Decanoyl CoA ⇌ Trans-Dec-2-enoyl-CoA + H+ + NADH  (cytosol)
   Genes: WP_068035930.1 or WP_068041419.1

5. Acyl CoA dehydrogenase  dodecanoyl CoA
   NAD+ + Dodecanoyl CoA n C120CoA ⇌ H+ + NADH + Trans Dodec 2 enoyl CoA  (cytosol)
   Genes: WP_068035930.1 or WP_068041419.1